L-leucine biosynthesis in Mycetocola reblochoni REB411

Class: Amino-acid biosynthesis. Proteins placed by automatic annotation (unreviewed entries).

Sub-pathway: L-leucine from 3-methyl-2-oxobutanoate
Step 1 of 4: 2-isopropylmalate synthase (EC 2.3.3.13). Genes: leuA (FM119_11250, A0A1R4K3Z0)
  3-methyl-2-oxobutanoate + acetyl-CoA + H2O = (2S)-2-isopropylmalate + CoA + H(+) [RHEA:21524]
Step 2 of 4: 3-isopropylmalate dehydratase (EC 4.2.1.33). Genes: leuC (FM119_06440, A0A1R4JBM5), leuD (FM119_06445, A0A1R4JBN7)
  (2R,3S)-3-isopropylmalate = (2S)-2-isopropylmalate [RHEA:32287]
Step 3 of 4: 3-isopropylmalate dehydrogenase (EC 1.1.1.85). Genes: leuB (FM119_06380, A0A1R4JAK4)
  (2R,3S)-3-isopropylmalate + NAD(+) = 4-methyl-2-oxopentanoate + CO2 + NADH [RHEA:32271]
Step 4 of 4: branched-chain-amino-acid transaminase (EC 2.6.1.42). Genes: FM119_06385 (A0A1R4JBC1)
  L-leucine + 2-oxoglutarate = 4-methyl-2-oxopentanoate + L-glutamate [RHEA:18321]
  L-valine + 2-oxoglutarate = 3-methyl-2-oxobutanoate + L-glutamate [RHEA:24813]
  L-isoleucine + 2-oxoglutarate = (S)-3-methyl-2-oxopentanoate + L-glutamate [RHEA:24801]
